Pathway: Riboflavin metabolism - Leptotrichia hongkongensis
KEGG pathway lhg00740
Organism: Leptotrichia hongkongensis (Prokaryotes > Bacteria > Fusobacteriota > Leptotrichia)
The steps and any description are KEGG's general ones. This genome's genes are matched to them by orthology.
Only part of this genome's gene assignments is listed here.
Class: Metabolism > Metabolism of cofactors and vitamins

## Riboflavin biosynthesis, plants and bacteria, GTP => riboflavin/FMN/FAD (module M00125, partly present)
(1) GTP => 2,5-Diamino-6-(5-phospho-D-ribosylamino)pyrimidin-4(3H)-one. GTP + 4 H2O <=> Formate + 2,5-Diamino-6-(5-phospho-D-ribosylamino)pyrimidin-4(3H)-one + 2 Orthophosphate (R00425, EC 3.5.4.25). Catalysed by 3,4-dihydroxy 2-butanone 4-phosphate synthase / GTP cyclohydrolase II: JMUB5056_0688.
(2) 2,5-Diamino-6-(5-phospho-D-ribosylamino)pyrimidin-4(3H)-one => 5-Amino-6-(5'-phosphoribosylamino)uracil. 2,5-Diamino-6-(5-phospho-D-ribosylamino)pyrimidin-4(3H)-one + H2O <=> 5-Amino-6-(5'-phosphoribosylamino)uracil + Ammonia (R03459, EC 3.5.4.26). Catalysed by diaminohydroxyphosphoribosylaminopyrimidine deaminase / 5-amino-6-(5-phosphoribosylamino)uracil reductase: JMUB5056_0690.
(3) 5-Amino-6-(5'-phosphoribosylamino)uracil => 5-Amino-6-(5'-phospho-D-ribitylamino)uracil. 5-Amino-6-(5'-phospho-D-ribitylamino)uracil + NADP+ <=> 5-Amino-6-(5'-phosphoribosylamino)uracil + NADPH + H+ (R03458, EC 1.1.1.193). Catalysed by diaminohydroxyphosphoribosylaminopyrimidine deaminase / 5-amino-6-(5-phosphoribosylamino)uracil reductase: JMUB5056_0690.
(4) 5-Amino-6-(5'-phospho-D-ribitylamino)uracil => 5-Amino-6-(1-D-ribitylamino)uracil. Reaction R07280.
(5) New starting compound: D-Ribulose 5-phosphate => L-3,4-Dihydroxybutan-2-one 4-phosphate. D-Ribulose 5-phosphate <=> L-3,4-Dihydroxybutan-2-one 4-phosphate + Formate (R07281, EC 4.1.99.12). Catalysed by 3,4-dihydroxy 2-butanone 4-phosphate synthase / GTP cyclohydrolase II: JMUB5056_0688.
(6) 5-Amino-6-(1-D-ribitylamino)uracil + L-3,4-Dihydroxybutan-2-one 4-phosphate => 6,7-Dimethyl-8-(D-ribityl)lumazine. 5-Amino-6-(1-D-ribitylamino)uracil + L-3,4-Dihydroxybutan-2-one 4-phosphate <=> 6,7-Dimethyl-8-(D-ribityl)lumazine + 2 H2O + Orthophosphate (R04457, EC 2.5.1.78). Catalysed by 6,7-dimethyl-8-ribityllumazine synthase: ribH (JMUB5056_0691).
(7) 6,7-Dimethyl-8-(D-ribityl)lumazine => Riboflavin. 2 6,7-Dimethyl-8-(D-ribityl)lumazine <=> Riboflavin + 5-Amino-6-(1-D-ribitylamino)uracil (R00066, EC 2.5.1.9). Catalysed by riboflavin synthase: JMUB5056_0689.
(8) Riboflavin => FMN. ATP + Riboflavin <=> ADP + FMN (R00549, EC 2.7.1.26). Catalysed by riboflavin kinase / FMN adenylyltransferase: JMUB5056_1115.
(9) FMN => FAD. ATP + FMN <=> Diphosphate + FAD (R00161, EC 2.7.7.2). Catalysed by riboflavin kinase / FMN adenylyltransferase: JMUB5056_1115.

## Further reactions
  FMN => Riboflavin. FMN + H2O <=> Riboflavin + Orthophosphate (R00548, EC 3.1.3.2). Catalysed by acid phosphatase (class B): aphA (JMUB5056_2030); acid phosphatase (class A): JMUB5056_2094.
  FMN => Reduced FMN. Reduced FMN + NAD+ <=> FMN + NADH + H+ (R05705, EC 1.5.1.39). Catalysed by FMN reductase [NAD(P)H]: JMUB5056_0530.
  FMN => Reduced FMN. Reduced FMN + NADP+ <=> FMN + NADPH + H+ (R05706, EC 1.5.1.39). Catalysed by FMN reductase [NAD(P)H]: JMUB5056_0530.
  Dimethylallyl diphosphate => Dimethylallyl phosphate. Dimethylallyl diphosphate + H2O <=> Dimethylallyl phosphate + Orthophosphate (R12896, EC 3.6.1.-). Catalysed by ADP-ribose diphosphatase: JMUB5056_1309.
